MapMan bin: Protein modification > phosphorylation > protein kinase (BUD32)
Species: Chara braunii
Database: MapMan bin assignment (PLAZA 5.0)
Identifier: 18.4.9
Parent bin: Protein modification > phosphorylation

Genes assigned to this bin (1):
- CBR_g40454
